Pentose and glucuronate interconversion in Microbacterium radiodurans

Class: Carbohydrate metabolism. Proteins placed by automatic annotation (unreviewed entries).

Member: glucuronate isomerase (EC 5.3.1.12). Genes: uxaC (F6B42_00995, A0A5J5IVE7)
  D-glucuronate = D-fructuronate [RHEA:13049]
